Thiamine metabolism - Dialister pneumosintes
KEGG pathway dpn00730
Organism: Dialister pneumosintes (Prokaryotes > Bacteria > other Bacillota > Dialister)
Projected from a reference pathway through KEGG orthologs, so not all of it need apply to this organism.
Class: Metabolism > Metabolism of cofactors and vitamins

Thiamine salvage pathway, HMP/HET => TMP (module M00899, complete in this genome)
1) 5-(2-Hydroxyethyl)-4-methylthiazole => 4-Methyl-5-(2-phosphooxyethyl)thiazole. ATP + 5-(2-Hydroxyethyl)-4-methylthiazole <=> ADP + 4-Methyl-5-(2-phosphooxyethyl)thiazole (R04448, EC 2.7.1.50). Catalysed by hydroxyethylthiazole kinase: BCB69_03210.
2) New starting compound: 4-Amino-5-hydroxymethyl-2-methylpyrimidine => 4-Amino-2-methyl-5-(phosphooxymethyl)pyrimidine. ATP + 4-Amino-5-hydroxymethyl-2-methylpyrimidine <=> ADP + 4-Amino-2-methyl-5-(phosphooxymethyl)pyrimidine (R03471, EC 2.7.1.49). Catalysed by hydroxymethylpyrimidine/phosphomethylpyrimidine kinase: BCB69_05185.
3) 4-Amino-2-methyl-5-(phosphooxymethyl)pyrimidine => 4-Amino-5-hydroxymethyl-2-methylpyrimidine diphosphate. ATP + 4-Amino-2-methyl-5-(phosphooxymethyl)pyrimidine <=> ADP + 4-Amino-5-hydroxymethyl-2-methylpyrimidine diphosphate (R04509, EC 2.7.4.7). Catalysed by hydroxymethylpyrimidine/phosphomethylpyrimidine kinase: BCB69_05185.
4) 4-Amino-5-hydroxymethyl-2-methylpyrimidine diphosphate + 4-Methyl-5-(2-phosphooxyethyl)thiazole => Thiamin monophosphate. 4-Amino-5-hydroxymethyl-2-methylpyrimidine diphosphate + 4-Methyl-5-(2-phosphooxyethyl)thiazole <=> Diphosphate + Thiamin monophosphate (R03223, EC 2.5.1.3). Catalysed by thiamine-phosphate pyrophosphorylase: BCB69_03205.

Thiamine biosynthesis, archaea, AIR (+ NAD+) => TMP/TPP (module M00896, partly present)
1) Glycine + NAD+ => ADP-5-ethyl-4-methylthiazole-2-carboxylate. Reaction R12026. No gene is listed for this step.
2) ADP-5-ethyl-4-methylthiazole-2-carboxylate => 2-(2-Carboxy-4-methylthiazol-5-yl)ethyl phosphate. Reaction R10711. No gene is listed for this step.
3) New starting compound: Aminoimidazole ribotide => 4-Amino-2-methyl-5-(phosphooxymethyl)pyrimidine. Aminoimidazole ribotide + S-Adenosyl-L-methionine <=> 4-Amino-2-methyl-5-(phosphooxymethyl)pyrimidine + 5'-Deoxyadenosine + L-Methionine + Formate + CO (R03472, EC 4.1.99.17). Catalysed by phosphomethylpyrimidine synthase: BCB69_01855.
4) 4-Amino-2-methyl-5-(phosphooxymethyl)pyrimidine => 4-Amino-5-hydroxymethyl-2-methylpyrimidine diphosphate. Reaction R04509 (BCB69_05185), as in step 3 of module M00899.
5) 4-Amino-5-hydroxymethyl-2-methylpyrimidine diphosphate + 2-(2-Carboxy-4-methylthiazol-5-yl)ethyl phosphate => Thiamin monophosphate. 4-Amino-5-hydroxymethyl-2-methylpyrimidine diphosphate + 2-(2-Carboxy-4-methylthiazol-5-yl)ethyl phosphate <=> Thiamin monophosphate + Diphosphate + CO2 (R10712, EC 2.5.1.3). Catalysed by thiamine-phosphate pyrophosphorylase: BCB69_03205.
6) Thiamin monophosphate => Thiamin diphosphate. ATP + Thiamin monophosphate <=> ADP + Thiamin diphosphate (R00617, EC 2.7.4.16). Catalysed by thiamine-monophosphate kinase: BCB69_04055.

Further reactions
Thiamin monophosphate => Thiamine. Thiamin monophosphate + H2O <=> Thiamine + Orthophosphate (R02135, EC 3.1.3.100). Catalysed by ribosome biogenesis GTPase / thiamine phosphate phosphatase: BCB69_02530.
Thiamin diphosphate => Thiamin monophosphate. Thiamin diphosphate + H2O <=> Thiamin monophosphate + Orthophosphate (R00615, EC 3.6.1.-). Catalysed by ribosome biogenesis GTPase / thiamine phosphate phosphatase: BCB69_02530.
Thiamin diphosphate => Thiamin triphosphate. Thiamin diphosphate + ADP <=> Thiamin triphosphate + AMP (R11319, EC 2.7.4.3). Catalysed by adenylate kinase: BCB69_00925.
D-Glyceraldehyde 3-phosphate + Pyruvate => 1-Deoxy-D-xylulose 5-phosphate. Pyruvate + D-Glyceraldehyde 3-phosphate <=> 1-Deoxy-D-xylulose 5-phosphate + CO2 (R05636, EC 2.2.1.7). Catalysed by 1-deoxy-D-xylulose-5-phosphate synthase: BCB69_00460.

Modules complete in this genome
Thiamine salvage pathway, HMP/HET => TMP (M00899)
